Organism: Emticicia agri. Proteins placed by automatic annotation (unreviewed entries).

Sub-pathway: UDP-alpha-D-glucuronate from UDP-alpha-D-glucose
Step 1 of 1: UDP-glucose 6-dehydrogenase (EC 1.1.1.22). Genes: EWM59_23040 (A0A4Q5LUK2)
  UDP-alpha-D-glucose + 2 NAD(+) + H2O = UDP-alpha-D-glucuronate + 2 NADH + 3 H(+) [RHEA:23596]

Pathway: UDP-alpha-D-glucuronate biosynthesis (nucleotide-sugar biosynthesis) in Emticicia agri.
